Organism: Thermococcus sibiricus MM 739. Proteins placed by automatic annotation (unreviewed entries).

Other members. Genes: TSIB_1244 (C6A3V3)

Pathway: Fe-Mo cofactor biosynthesis (cofactor biosynthesis) in Thermococcus sibiricus MM 739.
